# Protein homeostasis > autophagy > phagophore expansion > membrane shuttling > ATG9-2-18 membrane-recruiting complex > component ATG18

Organism: Lonicera japonica
Source: MapMan bin assignment (PLAZA 5.0)

Genes assigned to this bin (11):
- Lj5A441G34
- Lj9A119T26
- Lj1C41T12
- Lj1C970T3
- Lj2A1189T45
- Lj8A165T111
- Lj9A725G33
- Lj1C863G20
- Lj1A33G86
- Lj9C678G11
- Lj5C441G7

Identifier: 19.3.3.5.1.3
Parent bin: Protein homeostasis > autophagy > phagophore expansion > membrane shuttling > ATG9-2-18 membrane-recruiting complex
